Psychrobacter_glaciei_A18_bc62__testmultiplegenomes_RAST_fbamodel_SEED_model (TheMEMOLab/SalmonMicrobialGenomeAtlas_SMGA): biotin biosynthesis I
Organism: Psychrobacter glaciei
8 reactions and 6 genes.
The model file names no subsystems; reactions are grouped by the subsystem or pathway that their identifiers have in BiGG, VMH, KEGG or MetaCyc, so a group may be only a fragment of its pathway.

1. 3 oxo glutaryl acp methyl ester synthase
   Malonyl-acyl-carrierprotein- + Malonyl-acp-methyl-ester <=> CO2 + ACP + 3-Ketoglutaryl-ACP-methyl-ester  (cytosol_0)
   Genes: Psychrobacter_glaciei_A18_bc62__testmultiplegenomes.RAST.CDS.76 or Psychrobacter_glaciei_A18_bc62__testmultiplegenomes.RAST.CDS.2983

2. 3-oxo-glutaryl-[acp] methyl ester reductase, EC 1.1.1.100
   NADPH + H+ + 3-Ketoglutaryl-ACP-methyl-ester <=> NADP + 3-Hydroxyglutaryl-ACP-methyl-ester  (cytosol_0)
   Genes: Psychrobacter_glaciei_A18_bc62__testmultiplegenomes.RAST.CDS.2007

3. RXN-11477, EC 4.2.1.59
   3-Hydroxyglutaryl-ACP-methyl-ester => H2O + Enoylglutaryl-ACP-methyl-esters  (cytosol_0)
   Genes: Psychrobacter_glaciei_A18_bc62__testmultiplegenomes.RAST.CDS.524

4. RXN-11478, EC 1.3.1.10
   NADPH + H+ + Enoylglutaryl-ACP-methyl-esters <=> NADP + Glutaryl-ACP-methyl-esters  (cytosol_0)
   Genes: Psychrobacter_glaciei_A18_bc62__testmultiplegenomes.RAST.CDS.1022

5. RXN-11479, EC 2.3.1.41
   Malonyl-acyl-carrierprotein- + Glutaryl-ACP-methyl-esters => CO2 + ACP + 3-Ketopimeloyl-ACP-methyl-esters  (cytosol_0)
   Genes: Psychrobacter_glaciei_A18_bc62__testmultiplegenomes.RAST.CDS.76

6. 3-oxo-pimeloyl-[acp] methyl ester reductase, EC 1.1.1.100
   NADPH + H+ + 3-Ketopimeloyl-ACP-methyl-esters <=> NADP + 3-hydroxypimeloyl-ACP-methyl-esters  (cytosol_0)
   Genes: Psychrobacter_glaciei_A18_bc62__testmultiplegenomes.RAST.CDS.2007

7. RXN-11481, EC 4.2.1.59
   3-hydroxypimeloyl-ACP-methyl-esters => H2O + Enoylpimeloyl-ACP-methyl-esters  (cytosol_0)
   Genes: Psychrobacter_glaciei_A18_bc62__testmultiplegenomes.RAST.CDS.524

8. biotin synthase, EC 2.8.1.6
   2 S-Adenosyl-L-methionine + L-Cysteine + Dethiobiotin => L-Alanine + 2 L-Methionine + BIOT + 2 5'-Deoxyadenosine  (cytosol_0)
   Genes: Psychrobacter_glaciei_A18_bc62__testmultiplegenomes.RAST.CDS.121

Genes: Psychrobacter_glaciei_A18_bc62__testmultiplegenomes.RAST.CDS.2007, Psychrobacter_glaciei_A18_bc62__testmultiplegenomes.RAST.CDS.524, Psychrobacter_glaciei_A18_bc62__testmultiplegenomes.RAST.CDS.1022, Psychrobacter_glaciei_A18_bc62__testmultiplegenomes.RAST.CDS.76, Psychrobacter_glaciei_A18_bc62__testmultiplegenomes.RAST.CDS.2983, Psychrobacter_glaciei_A18_bc62__testmultiplegenomes.RAST.CDS.121